MapMan bin: RNA biosynthesis > RNA polymerase II-dependent transcription > RNA polymerase-II assembly and nuclear import
Species: Salvia bowleyana
Database: MapMan bin assignment (PLAZA 5.0)
Identifier: 15.3.1
Parent bin: RNA biosynthesis > RNA polymerase II-dependent transcription
Child terms with annotated genes: RNA biosynthesis > RNA polymerase II-dependent transcription > RNA polymerase-II assembly and nuclear import > assembly factor (RPAP3) (1); RNA biosynthesis > RNA polymerase II-dependent transcription > RNA polymerase-II assembly and nuclear import > nuclear import factor (RIMA) (1); RNA biosynthesis > RNA polymerase II-dependent transcription > RNA polymerase-II assembly and nuclear import > nuclear import factor (GPN1/QQT2) (2); RNA biosynthesis > RNA polymerase II-dependent transcription > RNA polymerase-II assembly and nuclear import > nuclear import factor (GPN2/QQT1) (1)

RNA biosynthesis > RNA polymerase II-dependent transcription > RNA polymerase-II assembly and nuclear import > assembly factor (RPAP3) (1):
- SalBow7G3618

RNA biosynthesis > RNA polymerase II-dependent transcription > RNA polymerase-II assembly and nuclear import > nuclear import factor (RIMA) (1):
- SalBow7G3942

RNA biosynthesis > RNA polymerase II-dependent transcription > RNA polymerase-II assembly and nuclear import > nuclear import factor (GPN1/QQT2) (2):
- SalBow1G5780
- SalBow7G1269

RNA biosynthesis > RNA polymerase II-dependent transcription > RNA polymerase-II assembly and nuclear import > nuclear import factor (GPN2/QQT1) (1):
- SalBow7G1193
